Ubiquinone biosynthesis in Elstera litoralis

Class: Cofactor biosynthesis. Proteins placed by automatic annotation (unreviewed entries).

Member: 4-hydroxybenzoate polyprenyltransferase (EC 2.5.1.39). Genes: ubiA (VZ95_01550, A0A0F3IW26)
  all-trans-octaprenyl diphosphate + 4-hydroxybenzoate = 4-hydroxy-3-(all-trans-octaprenyl)benzoate + diphosphate [RHEA:27782]
Member: 3-demethylubiquinol 3-O-methyltransferase (EC 2.1.1.64); 2-polyprenyl-6-hydroxyphenol methylase (EC 2.1.1.222). Genes: ubiG (VZ95_03365, A0A0F3IVL2)
  a 3-demethylubiquinol + S-adenosyl-L-methionine = a ubiquinol + S-adenosyl-L-homocysteine + H(+) [RHEA:44380]
  a 3-(all-trans-polyprenyl)benzene-1,2-diol + S-adenosyl-L-methionine = a 2-methoxy-6-(all-trans-polyprenyl)phenol + S-adenosyl-L-homocysteine + H(+) [RHEA:31411]
Member: 3-demethoxyubiquinol 3-hydroxylase (EC 1.14.99.60). Genes: coq7 (VZ95_01355, A0A0F3IZD5)
  a 5-methoxy-2-methyl-3-(all-trans-polyprenyl)benzene-1,4-diol + AH2 + O2 = a 3-demethylubiquinol + A + H2O [RHEA:50908]
